A KEGG organism pathway
Organism: Vibrio mimicus (Prokaryotes > Bacteria > other Gammaproteobacteria > Vibrio)
The steps and any description are KEGG's general ones. This genome's genes are matched to them by orthology.

Reaction sequence 1:
Step 1: Tetrahydrofolate <=> 5,10-Methylenetetrahydrofolate. 5,10-Methylenetetrahydrofolate + Glycine + H2O <=> Tetrahydrofolate + L-Serine (R00945, EC 2.1.2.1). Catalysed by glycine hydroxymethyltransferase: glyA (AL543_05665), glyA (AL543_13850).
Step 2: 5,10-Methylenetetrahydrofolate <=> 5,10-Methenyltetrahydrofolate. 5,10-Methylenetetrahydrofolate + NADP+ <=> 5,10-Methenyltetrahydrofolate + NADPH (R01220, EC 1.5.1.5). Catalysed by methylenetetrahydrofolate dehydrogenase (NADP+) / methenyltetrahydrofolate cyclohydrolase: AL543_19035.
Step 3: 5,10-Methenyltetrahydrofolate <=> 10-Formyltetrahydrofolate. 5,10-Methenyltetrahydrofolate + H2O <=> 10-Formyltetrahydrofolate + H+ (R01655, EC 3.5.4.9). Catalysed by methylenetetrahydrofolate dehydrogenase (NADP+) / methenyltetrahydrofolate cyclohydrolase: AL543_19035.
Step 4: 10-Formyltetrahydrofolate <=> Tetrahydrofolate. Tetrahydrofolate + Formate + ATP <=> ADP + Orthophosphate + 10-Formyltetrahydrofolate (R00943, EC 6.3.4.3). Catalysed by formate--tetrahydrofolate ligase: AL543_04065.

Further reactions:
- L-Methionine => S-Adenosyl-L-methionine. Orthophosphate + Diphosphate + S-Adenosyl-L-methionine <=> ATP + L-Methionine + H2O (R00177, EC 2.5.1.6). Catalysed by S-adenosylmethionine synthetase: metK (AL543_11600).
- 5-Methyltetrahydrofolate <=> Tetrahydrofolate. 5-Methyltetrahydrofolate + L-Homocysteine <=> Tetrahydrofolate + L-Methionine (R00946, EC 2.1.1.13). Catalysed by 5-methyltetrahydrofolate--homocysteine methyltransferase: AL543_11095.
- Tetrahydrofolate <=> 5,10-Methylenetetrahydrofolate. [Protein]-S8-aminomethyldihydrolipoyllysine + Tetrahydrofolate <=> Dihydrolipoylprotein + 5,10-Methylenetetrahydrofolate + Ammonia (R04125, EC 2.1.2.10). Catalysed by glycine cleavage system T protein (aminomethyltransferase): gcvT (AL543_05655).
- 5,10-Methylenetetrahydrofolate <=> Dihydrofolate. dUMP + 5,10-Methylenetetrahydrofolate <=> Dihydrofolate + dTMP (R02101, EC 2.1.1.45). Catalysed by thymidylate synthase: AL543_12500.
- Dihydrofolate <=> Tetrahydrofolate. Tetrahydrofolate + NAD+ <=> Dihydrofolate + NADH + H+ (R00936, EC 1.5.1.3). Catalysed by dihydrofolate reductase: AL543_11395.
- Dihydrofolate <=> Tetrahydrofolate. Tetrahydrofolate + NADP+ <=> Dihydrofolate + NADPH + H+ (R00939, EC 1.5.1.3). Catalysed by dihydrofolate reductase: AL543_11395.
- 5,10-Methylenetetrahydrofolate => 5-Methyltetrahydrofolate. 5-Methyltetrahydrofolate + NAD+ <=> 5,10-Methylenetetrahydrofolate + NADH + H+ (R07168, EC 1.5.1.54). Catalysed by methylenetetrahydrofolate reductase (NADH): metF (AL543_08265).
- 5,10-Methenyltetrahydrofolate => Folinic acid. Folinic acid <=> 5,10-Methenyltetrahydrofolate + H2O (R02300, EC 2.1.2.10). Catalysed by glycine cleavage system T protein (aminomethyltransferase): gcvT.
- Folinic acid => 5,10-Methenyltetrahydrofolate. ATP + Folinic acid + H+ <=> ADP + Orthophosphate + 5,10-Methenyltetrahydrofolate (R02301, EC 6.3.3.2). Catalysed by 5-formyltetrahydrofolate cyclo-ligase: AL543_07210.
- 5,10-Methenyltetrahydrofolate => Tetrahydrofolate. 5'-Phosphoribosylglycinamide + 5,10-Methenyltetrahydrofolate + H2O <=> 5'-Phosphoribosyl-N-formylglycinamide + Tetrahydrofolate (R04326, EC 2.1.2.2). Catalysed by phosphoribosylglycinamide formyltransferase 1: AL543_20460.
- 10-Formyltetrahydrofolate => Tetrahydrofolate. 10-Formyltetrahydrofolate + H2O <=> Formate + Tetrahydrofolate (R00944, EC 3.5.1.10). Catalysed by formyltetrahydrofolate deformylase: purU (AL543_19225).
- 10-Formyltetrahydrofolate <=> Tetrahydrofolate. 10-Formyltetrahydrofolate + 5'-Phosphoribosylglycinamide <=> Tetrahydrofolate + 5'-Phosphoribosyl-N-formylglycinamide (R04325, EC 2.1.2.2). Catalysed by phosphoribosylglycinamide formyltransferase 1: AL543_20460.
- 10-Formyltetrahydrofolate <=> Tetrahydrofolate. 10-Formyltetrahydrofolate + 1-(5'-Phosphoribosyl)-5-amino-4-imidazolecarboxamide <=> Tetrahydrofolate + 1-(5'-Phosphoribosyl)-5-formamido-4-imidazolecarboxamide (R04560, EC 2.1.2.3). Catalysed by phosphoribosylaminoimidazolecarboxamide formyltransferase / IMP cyclohydrolase: purH (AL543_10405).
- Folate => Tetrahydrofolate. Tetrahydrofolate + 2 NAD+ <=> Folate + 2 NADH + 2 H+ (R00937, EC 1.5.1.3). Catalysed by dihydrofolate reductase: AL543_11395.
- Folate => Tetrahydrofolate. Tetrahydrofolate + 2 NADP+ <=> Folate + 2 NADPH + 2 H+ (R00940, EC 1.5.1.3). Catalysed by dihydrofolate reductase: AL543_11395.
- Folate <=> Dihydrofolate. Dihydrofolate + NAD+ <=> Folate + NADH + H+ (R02235, EC 1.5.1.3). Catalysed by dihydrofolate reductase: AL543_11395.
- Folate <=> Dihydrofolate. Dihydrofolate + NADP+ <=> Folate + NADPH + H+ (R02236, EC 1.5.1.3). Catalysed by dihydrofolate reductase: AL543_11395.

Other genes on the map:
- gcvP (AL543_05675): glycine dehydrogenase (aminomethyl-transferring) [K00281; EC 1.4.4.2]
- lpdA (AL543_06850): dihydrolipoyl dehydrogenase [K00382; EC 1.8.1.4]
- AL543_08050: dihydrolipoyl dehydrogenase [K00382; EC 1.8.1.4]
- gcvH (AL543_05670): glycine cleavage system protein H [K02437]

The pathway described above: One carbon pool by folate - Vibrio mimicus
KEGG pathway vmi00670
Class: Metabolism > Metabolism of cofactors and vitamins

Modules complete in this genome:
- C1-unit interconversion, prokaryotes (M00140)
- Glycine cleavage system (M00621)
